Pathway: Graft-versus-host disease - Vicugna pacos (alpaca)
KEGG pathway vpc05332
Organism: Vicugna pacos (alpaca) (Eukaryotes > Animals > Mammals > Artiodactyla)
Derived from the reference map by orthology, which does not show that the pathway is active here.
Class: Human Diseases > Immune disease

## Interactions and regulation (reference wiring, genes placed by orthology)
  Key: -> activation, -| inhibition, => induced expression, =| repressed expression, --- binding, -+- dissociation, ..> indirect effect, -/- lost interaction, ... state change.
  FASLG -> FAS
  102531552 [MHC1] group (102531552 [MHC1], 102541118 [MHC1], 102541374 [MHC1], 102541718 [MHC1], 102542278 [MHC1], 102542512 [MHC1], 102543520 [MHC1], 102545610 [MHC1], 102545865 [MHC1]) -> 116278047 [TRAV]/116280840 [TRAV]
  CD80/CD86 -> CD28
  102532423 [MHC2] group (102532423 [MHC2], 102532668 [MHC2], 102532908 [MHC2], 102533164 [MHC2], 102533644 [MHC2], 102534820 [MHC2], 102535226 [MHC2], 102536963 [MHC2], 102537458 [MHC2], 102537705 [MHC2], 116284686 [MHC2]) -> 116278047 [TRAV]/116280840 [TRAV]
  102531552 [MHC1] group -/- 102526501 [KIR3DL]/102544032 [KLRD1]

## Genes
  102532683: mast cell protease 1A-like [K01353; EC 3.4.21.79]
  102535495: LOW QUALITY PROTEIN: mast cell protease 3-like [K01353; EC 3.4.21.79]
  102545567: LOW QUALITY PROTEIN: granzyme B [K01353; EC 3.4.21.79]
  TNF (102541924): tumor necrosis factor [K03156]
  IL1A (102529843): interleukin-1 alpha [K04383]
  FASLG (102536116): tumor necrosis factor ligand superfamily member 6 [K04389]
  FAS (102535267): tumor necrosis factor receptor superfamily member 6 isoform X1 [K04390]
  IL1B (102529565): interleukin-1 beta [K04519]
  IFNG (102534412): interferon gamma [K04687]
  IL6 (102529729): interleukin-6 [K05405]
  CD80 (102538175): T-lymphocyte activation antigen CD80 isoform X1 [K05412]
  CD86 (102527964): T-lymphocyte activation antigen CD86 isoform X1 [K05413]
  IL2 (102532988): interleukin-2 [K05429]
  CD28 (102526286): T-cell-specific surface glycoprotein CD28 [K06470]
  102544032: killer cell lectin-like receptor subfamily D member 1 [K06516]
  102531552: BOLA class I histocompatibility antigen, alpha chain BL3-7-like [K06751]
  102541118: LOW QUALITY PROTEIN: H-2 class I histocompatibility antigen, Q9 alpha chain-like [K06751]
  102541374: patr class I histocompatibility antigen, A-126 alpha chain-like isoform X1 [K06751]
  102541718: patr class I histocompatibility antigen, B-2 alpha chain-like isoform X1 [K06751]
  102542278: LOW QUALITY PROTEIN: class I histocompatibility antigen, Gogo-B*0102 alpha chain-like [K06751]
  102542512: LOW QUALITY PROTEIN: popy Class I histocompatibility antigen, A-1 alpha chain-like [K06751]
  102543520: BOLA class I histocompatibility antigen, alpha chain BL3-7-like isoform X1 [K06751]
  102545610: LOW QUALITY PROTEIN: class I histocompatibility antigen, Gogo-C*0203 alpha chain-like [K06751]
  102545865: saoe class I histocompatibility antigen, A alpha chain-like [K06751]
  102532423: LOW QUALITY PROTEIN: HLA class II histocompatibility antigen, DP alpha 1 chain [K06752]
  102532668: HLA class II histocompatibility antigen, DO alpha chain [K06752]
  102532908: HLA class II histocompatibility antigen, DM alpha chain isoform X2 [K06752]
  102533164: HLA class II histocompatibility antigen, DM beta chain [K06752]
  102533644: rano class II histocompatibility antigen, A beta chain-like [K06752]
  102534820: SLA class II histocompatibility antigen, DQ haplotype D alpha chain [K06752]
  102535226: HLA class II histocompatibility antigen, DO beta chain-like [K06752]
  102536963: mamu class II histocompatibility antigen, DR alpha chain [K06752]
  102537458: LOW QUALITY PROTEIN: SLA class II histocompatibility antigen, DQ haplotype D alpha chain-like [K06752]
  102537705: DLA class II histocompatibility antigen, DR-1 beta chain-like [K06752]
  116284686: DLA class II histocompatibility antigen, DR-1 beta chain-like [K06752]
  PRF1 (102535945): LOW QUALITY PROTEIN: perforin-1 [K07818]
  102526501: killer cell immunoglobulin-like receptor 3DL [K07980]
  116278047: uncharacterized protein LOC116278047 [K10784]
  116280840: LOW QUALITY PROTEIN: uncharacterized protein LOC116280840 [K10784]
